A KEGG organism pathway
Organism: Sporosarcina ureae (Prokaryotes > Bacteria > Bacilli > Sporosarcina)
Genes are placed on KEGG's reference pathway by orthology. The organism may not use every step.
Only part of this genome's gene assignments is listed here.

## Reactions
* 5-Oxopentanoate <=> Glutarate. 5-Oxopentanoate + NAD+ + H2O <=> Glutarate + NADH + H+ (R02401, EC 1.2.1.20). Catalysed by succinate-semialdehyde dehydrogenase / glutarate-semialdehyde dehydrogenase: gabD (SporoP32a_01860).
* Acetoacetyl-CoA => Acetyl-CoA. 2 Acetyl-CoA <=> CoA + Acetoacetyl-CoA (R00238, EC 2.3.1.9). Catalysed by acetyl-CoA C-acetyltransferase: SporoP32a_08810.
* Enzyme N6-(dihydrolipoyl)lysine => Enzyme N6-(lipoyl)lysine. Enzyme N6-(dihydrolipoyl)lysine + NAD+ <=> Enzyme N6-(lipoyl)lysine + NADH + H+ (R07618, EC 1.8.1.4). Catalysed by dihydrolipoyl dehydrogenase: SporoP32a_00500, SporoP32a_14210.
* D-Lysine <=> 6-Amino-2-oxohexanoate. D-Lysine + 2-Oxo acid <=> 6-Amino-2-oxohexanoate + D-Amino acid (R02851, EC 2.6.1.21). Catalysed by D-alanine transaminase: SporoP32a_03170.
* 4-Trimethylammoniobutanal => 4-Trimethylammoniobutanoate. 4-Trimethylammoniobutanal + NAD+ + H2O <=> 4-Trimethylammoniobutanoate + NADH + H+ (R03283, EC 1.2.1.3). Catalysed by aldehyde dehydrogenase (NAD+): SporoP32a_00965, SporoP32a_14050.

The pathway described above: Lysine degradation - Sporosarcina ureae
KEGG pathway sure00310
Class: Metabolism > Amino acid metabolism
